A KEGG organism pathway
Organism: Adelges cooleyi (spruce gall adelgid) (Eukaryotes > Animals > Insects > other Insecta)
Projected from a reference pathway through KEGG orthologs, so not all of it need apply to this organism.

[Reactions]
* Ammonia => L-Glutamine. ATP + L-Glutamate + Ammonia <=> ADP + Orthophosphate + L-Glutamine (R00253, EC 6.3.1.2). Catalysed by glutamine synthetase: Gs2 (126832888).
* L-Glutamate <=> Ammonia. L-Glutamate + NAD+ + H2O <=> 2-Oxoglutarate + Ammonia + NADH + H+ (R00243, EC 1.4.1.3). Catalysed by glutamate dehydrogenase (NAD(P)+): Gdh (126838649).
* L-Glutamate <=> Ammonia. L-Glutamate + NADP+ + H2O <=> 2-Oxoglutarate + Ammonia + NADPH + H+ (R00248, EC 1.4.1.3). Catalysed by glutamate dehydrogenase (NAD(P)+): Gdh.
* L-Glutamine => L-Glutamate. 2 L-Glutamate + NAD+ <=> L-Glutamine + 2-Oxoglutarate + NADH + H+ (R00093, EC 1.4.1.14). Catalysed by glutamate synthase (NADH): 126832971.
* CO2 => HCO3-. HCO3- + H+ <=> CO2 + H2O (R10092, EC 4.2.1.1). Catalysed by carbonic anhydrase: CAH1 (126834342), 126834620; carbonic anhydrase: CAHbeta (126840588); carbonic anhydrase 2: 126845665, 126845737.

This pathway is Nitrogen metabolism - Adelges cooleyi (spruce gall adelgid).
KEGG pathway acoo00910
Class: Metabolism > Energy metabolism
